Organism: Acholeplasma brassicae. Proteins placed by automatic annotation (unreviewed entries).

Sub-pathway: 5-phospho-alpha-D-ribose 1-diphosphate from D-ribose 5-phosphate (route I)
Step 1 of 1: ribose-phosphate diphosphokinase (EC 2.7.6.1). Genes: prsA (BN85300160, U4KLX1)
  D-ribose 5-phosphate + ATP = 5-phospho-alpha-D-ribose 1-diphosphate + AMP + H(+) [RHEA:15609]

Not placed at a step:
Member: phosphopentomutase (EC 5.4.2.7). Genes: deoB (BN85308870, U4KRN9)
  alpha-D-ribose 1-phosphate = D-ribose 5-phosphate [RHEA:18793]
  2-deoxy-alpha-D-ribose 1-phosphate = 2-deoxy-D-ribose 5-phosphate [RHEA:27658]

Pathway: 5-phospho-alpha-D-ribose 1-diphosphate biosynthesis (metabolic intermediate biosynthesis) in Acholeplasma brassicae.
